Heme O biosynthesis in Flavobacterium indicum GPTSA100-9 = DSM 17447

Class: Porphyrin-containing compound metabolism. Proteins placed by automatic annotation (unreviewed entries).

Sub-pathway: heme O from protoheme
Step 1 of 1: heme o synthase (EC 2.5.1.141). Genes: cyoE (KQS_01805, H8XQ59)
  heme b + (2E,6E)-farnesyl diphosphate + H2O = Fe(II)-heme o + diphosphate [RHEA:28070]
